MapMan bin: Cell wall organisation > cellulose > cellulose-hemicellulose network assembly > regulatory protein (CTL)
Species: Amborella trichopoda
Database: MapMan bin assignment (PLAZA 5.0)
Identifier: 21.1.2.1
Parent bin: Cell wall organisation > cellulose > cellulose-hemicellulose network assembly

Genes assigned to this bin (1):
- ATR0605G259
